Histidine metabolism - Pseudomonas lurida
KEGG pathway pfx00340
Organism: Pseudomonas lurida (Prokaryotes > Bacteria > other Gammaproteobacteria > Pseudomonas)
Projected from a reference pathway through KEGG orthologs, so not all of it need apply to this organism.
Class: Metabolism > Amino acid metabolism

Histidine biosynthesis, PRPP => histidine (module M00026, complete in this genome)
Step 1: 5-Phospho-alpha-D-ribose 1-diphosphate <=> 1-(5-Phospho-D-ribosyl)-ATP. 1-(5-Phospho-D-ribosyl)-ATP + Diphosphate <=> ATP + 5-Phospho-alpha-D-ribose 1-diphosphate (R01071, EC 2.4.2.17). Catalysed by ATP phosphoribosyltransferase: A7318_03850; ATP phosphoribosyltransferase regulatory subunit: A7318_02425.
Step 2: 1-(5-Phospho-D-ribosyl)-ATP => Phosphoribosyl-AMP. 1-(5-Phospho-D-ribosyl)-ATP + H2O <=> Phosphoribosyl-AMP + Diphosphate (R04035, EC 3.6.1.31). Catalysed by phosphoribosyl-ATP pyrophosphohydrolase: A7318_01655.
Step 3: Phosphoribosyl-AMP => 5-(5-Phospho-D-ribosylaminoformimino)-1-(5-phosphoribosyl)-imidazole-4-carboxamide. Phosphoribosyl-AMP + H2O <=> 5-(5-Phospho-D-ribosylaminoformimino)-1-(5-phosphoribosyl)-imidazole-4-carboxamide (R04037, EC 3.5.4.19). Catalysed by phosphoribosyl-AMP cyclohydrolase: hisI (A7318_01650), A7318_27150.
Step 4: 5-(5-Phospho-D-ribosylaminoformimino)-1-(5-phosphoribosyl)-imidazole-4-carboxamide <=> N-(5'-Phospho-D-1'-ribulosylformimino)-5-amino-1-(5''-phospho-D-ribosyl)-4-imidazolecarboxamide (R04640, EC 5.3.1.16). Catalysed by phosphoribosylformimino-5-aminoimidazole carboxamide ribotide isomerase: A7318_00940.
Step 5: N-(5'-Phospho-D-1'-ribulosylformimino)-5-amino-1-(5''-phospho-D-ribosyl)-4-imidazolecarboxamide => D-erythro-1-(Imidazol-4-yl)glycerol 3-phosphate. N-(5'-Phospho-D-1'-ribulosylformimino)-5-amino-1-(5''-phospho-D-ribosyl)-4-imidazolecarboxamide + L-Glutamine <=> D-erythro-1-(Imidazol-4-yl)glycerol 3-phosphate + 1-(5'-Phosphoribosyl)-5-amino-4-imidazolecarboxamide + L-Glutamate (R04558, EC 4.3.2.10). Catalysed by imidazole glycerol-phosphate synthase subunit HisF: A7318_00945; imidazole glycerol-phosphate synthase subunit HisH: A7318_00930.
Step 6: D-erythro-1-(Imidazol-4-yl)glycerol 3-phosphate => 3-(Imidazol-4-yl)-2-oxopropyl phosphate. D-erythro-1-(Imidazol-4-yl)glycerol 3-phosphate <=> 3-(Imidazol-4-yl)-2-oxopropyl phosphate + H2O (R03457, EC 4.2.1.19). Catalysed by imidazoleglycerol-phosphate dehydratase: A7318_00925.
Step 7: 3-(Imidazol-4-yl)-2-oxopropyl phosphate <=> L-Histidinol phosphate. L-Histidinol phosphate + 2-Oxoglutarate <=> 3-(Imidazol-4-yl)-2-oxopropyl phosphate + L-Glutamate (R03243, EC 2.6.1.9). Catalysed by histidinol-phosphate aminotransferase: A7318_03860, A7318_07260, A7318_21680.
Step 8: L-Histidinol phosphate => L-Histidinol. L-Histidinol phosphate + H2O <=> L-Histidinol + Orthophosphate (R03013, EC 3.1.3.15). Catalysed by histidinol-phosphatase: A7318_08575, A7318_25785.
Step 9: L-Histidinol => L-Histidinal. L-Histidinol + NAD+ <=> L-Histidinal + NADH + H+ (R03012, EC 1.1.1.23). Catalysed by histidinol dehydrogenase: A7318_03855.
Step 10: L-Histidinal => L-Histidine. L-Histidinal + H2O + NAD+ <=> L-Histidine + NADH + H+ (R01163, EC 1.1.1.23). Catalysed by histidinol dehydrogenase: A7318_03855.

Histidine degradation, histidine => N-formiminoglutamate => glutamate (module M00045, complete in this genome)
Step 1: L-Histidine => Urocanate. L-Histidine <=> Urocanate + Ammonia (R01168, EC 4.3.1.3). Catalysed by histidine ammonia-lyase: A7318_01110, A7318_01115, A7318_01390, A7318_20970.
Step 2: Urocanate => 4-Imidazolone-5-propanoate. 4-Imidazolone-5-propanoate <=> Urocanate + H2O (R02914, EC 4.2.1.49). Catalysed by urocanate hydratase: A7318_01085.
Step 3: 4-Imidazolone-5-propanoate => N-Formimino-L-glutamate. 4-Imidazolone-5-propanoate + H2O <=> N-Formimino-L-glutamate (R02288, EC 3.5.2.7). Catalysed by imidazolonepropionase: A7318_01125.
Step 4: N-Formimino-L-glutamate => N-Formyl-L-glutamate. N-Formimino-L-glutamate + H2O <=> N-Formyl-L-glutamate + Ammonia (R02286, EC 3.5.3.13). Catalysed by formimidoylglutamate deiminase: A7318_01070.
Step 5: N-Formyl-L-glutamate => L-Glutamate. N-Formyl-L-glutamate + H2O <=> Formate + L-Glutamate (R00525, EC 3.5.1.68). Catalysed by N-formylglutamate deformylase: A7318_01130.

Further reactions
  L-Glutamate + L-Cysteine => gamma-L-Glutamyl-L-cysteine. ATP + L-Glutamate + L-Cysteine <=> ADP + Orthophosphate + gamma-L-Glutamyl-L-cysteine (R00894, EC 6.3.2.2). Catalysed by glutamate---cysteine ligase: A7318_00555.
  N-Methylhistamine => Methylimidazole acetaldehyde. N-Methylhistamine + H2O + Oxygen <=> Methylimidazole acetaldehyde + Ammonia + Hydrogen peroxide (R04674, EC 1.4.3.4). Catalysed by monoamine oxidase: A7318_17255.

Compounds on the reference map, across all species
L-Glutamate; 2-Oxoglutarate; L-Aspartate; 5-Phospho-alpha-D-ribose 1-diphosphate; L-Histidine; Carnosine; Histamine; N-Formimino-L-glutamate; Urocanate; L-Histidinol; N-Formyl-L-aspartate; N-Formyl-L-glutamate; L-Histidinol phosphate; N(pi)-Methyl-L-histidine; beta-Alanyl-N(pi)-methyl-L-histidine; 3-(Imidazol-4-yl)-2-oxopropyl phosphate; L-Histidinal; 1-(5-Phospho-D-ribosyl)-ATP; Phosphoribosyl-AMP; Imidazole-4-acetate; Imidazol-5-yl-pyruvate; N-Formimino-L-aspartate; 4-Imidazolone-5-propanoate; 1-(5-Phosphoribosyl)imidazole-4-acetate; D-erythro-1-(Imidazol-4-yl)glycerol 3-phosphate; 1-(5'-Phosphoribosyl)-5-amino-4-imidazolecarboxamide; 5-(5-Phospho-D-ribosylaminoformimino)-1-(5-phosphoribosyl)-imidazole-4-carboxamide; N-(5'-Phospho-D-1'-ribulosylformimino)-5-amino-1-(5''-phospho-D-ribosyl)-4-imidazolecarboxamide; N-Methylhistamine; Imidazole-4-acetaldehyde; (1-Ribosylimidazole)-4-acetate; 4-Imidazolone-5-acetate; 4-(beta-Acetylaminoethyl)imidazole; Hydantoin-5-propionate; Imidazole lactate; Ergothioneine; Thiourocanic acid; 4-Oxoglutaramate; Hercynine; Methylimidazole acetaldehyde; Methylimidazoleacetic acid; N-Carbamyl-L-glutamate; Isoglutamine; Formylisoglutamine; Dihydrourocanate; S-(Hercyn-2-yl)-L-cysteine S-oxide; gamma-L-Glutamyl-S-(hercyn-2-yl)-L-cysteine S-oxide

Modules complete in this genome
  Histidine biosynthesis, PRPP => histidine (M00026)
  Histidine degradation, histidine => N-formiminoglutamate => glutamate (M00045)

Related pathways
  Pentose phosphate pathway; Purine metabolism; Alanine, aspartate and glutamate metabolism
